AMP biosynthesis via de novo pathway in Bifidobacterium pseudolongum PV8-2

Class: Purine metabolism. Proteins placed by automatic annotation (unreviewed entries).

Sub-pathway: AMP from IMP
Step 1 of 2: adenylosuccinate synthase (EC 6.3.4.4). Genes: purA (AH67_00630, A0A0A7I5U6)
  IMP + L-aspartate + GTP = N(6)-(1,2-dicarboxyethyl)-AMP + GDP + phosphate + 2 H(+) [RHEA:15753]
